Salmonella infection - Salmonella bongori NCTC 12419
KEGG pathway sbg05132
Organism: Salmonella bongori NCTC 12419 (Prokaryotes > Bacteria > Enterobacteria > Salmonella)
Genes are placed on KEGG's reference pathway by orthology. The organism may not use every step.
Class: Human Diseases > Infectious disease: bacterial

Salmonella infection usually presents as a self-limiting gastroenteritis or the more severe typhoid fever and bacteremia. The common disease-causing Salmonella species in human is a single species, Salmonella enterica, which has numerous serovars. Following intestinal colonization Salmonella inject effector proteins into the host cells using a type III secretion system (T3SS), T3SS1. Then a small group of effector proteins induce rearrangement of the actin cytoskeleton resulting in membrane ruffles and rapid internalization of the bacteria.The T3SS2 is responsible for translocating effector proteins that direct Salmonella-containing vacuole (SCV) maturation. The majority of the bacteria are known to survive and replicate in SCV.

Interactions and regulation (reference wiring, genes placed by orthology)
  slrP/sboI inhibits trxA by ubiquitination.

Genes
  SBG_1081: putative toxin [K11014]
  artA (SBG_0912): putative pertussis toxin s1 subunit [K11023; EC 2.4.2.-]
  SBG_1078: putative pertussis-like toxin subunit [K11023; EC 2.4.2.-]
  artC (SBG_0911): putative pertussis-like toxin [K19298]
  SBG_1077: putative pertussis-like toxin subunit [K19298]
  SBG_2381: exported protein [K19298]
  sopB (SBG_0939): cell invasion protein [K13085; EC 3.1.3.78]
  sipC (SBG_2504): pathogenicity island 1 effector protein [K13286]
  sipA (SBG_2502): pathogenicity island 1 effector protein (function unknown) [K13284]
  sopE2 (SBG_1707): invasion-associated type III secreted effector protein [K13741]
  fliC (SBG_1788): flagellin [K02406]
  htpG (SBG_0433): heat shock protein HtpG [K04079]
  avrA (SBG_2486): effector protein [K08598]
  gapA (SBG_1135): glyceraldehyde 3-phosphate dehydrogenase A [K00134; EC 1.2.1.12]
  slrP (SBG_0688): leucine-rich repeat protein SlrP [K23946; EC 2.3.2.27]
  sboI (SBG_1086): putative leucine rich-repeat virulence protein [K23946; EC 2.3.2.27]
  trxA (SBG_3459): thioredoxin [K03671]
  prgJ (SBG_2493): pathogenicity 1 island effector protein [K22487]
  prgI (SBG_2494): pathogenicity 1 island effector protein [K03221]
  sipB (SBG_2505): pathogenicity island 1 effector protein [K13285]
